# Protein homeostasis > protein quality control > smallHsp holdase chaperone activities > class-M-I protein

Organism: Aquilegia oxysepala
Source: MapMan bin assignment (PLAZA 5.0)

Genes assigned to this bin (1):
- Aqoxy5G03898

Identifier: 19.1.8.8
Parent bin: Protein homeostasis > protein quality control > smallHsp holdase chaperone activities
